One subsystem of KBase model GCF_000284235.1, a genome-scale metabolic model of Arcobacter sp. L: 3 reactions and 6 genes.
The model file names no subsystems; reactions are grouped by the subsystem or pathway that their identifiers have in BiGG, VMH, KEGG or MetaCyc, so a group may be only a fragment of its pathway.

reaction | equation | compartment | EC | gene rule | PMID
fumarate reductase | Fumarate + 2-Demethylmenaquinol 8 <=> Succinate + 2-Demethylmenaquinone 8 | cytosol | 1.3.99.1 | (ABLL_RS02255 and ABLL_RS00070 and ABLL_RS00690) or (ABLL_RS02255 and ABLL_RS00690 and ABLL_RS00070 and ABLL_RS00685 and ABLL_RS02250) | -
fumarate reductase | Fumarate + Menaquinol 8 <=> Succinate + Menaquinone 8 | cytosol | 1.3.99.1 | (ABLL_RS02255 and ABLL_RS00070 and ABLL_RS00690) or (ABLL_RS02255 and ABLL_RS00690 and ABLL_RS00070 and ABLL_RS00685 and ABLL_RS02250) | -
Malate dehydrogenase (menaquinone 8 as acceptor) | L-Malate + Menaquinone 8 => Oxaloacetate + Menaquinol 8 | cytosol | 1.1.99.16 | ABLL_RS03320 | -

Subsystem: Citric Acid Cycle